# Streptomyces phage SF1

Carbohydrate-active enzymes of this genome, by CAZy family (locus or protein name [GenBank protein]).
Taxonomy ID: 1690817
Lineage: Viruses; Duplodnaviria; Heunggongvirae; Uroviricota; Caudoviricetes; Caudoviricetes incertae sedis; Sfunavirus; Sfunavirus SF1
Glycoside Hydrolases (GH) in 1 proteins; Carbohydrate-Binding Modules (CBM) in 1 proteins

GHnc (1): SF1_360 [AKY02185.1]
CBM50 (1): SF1_420 [AKY02191.1]